Tyrosine, Tryptophan, and Phenylalanine Metabolism in Flavobacterium antarcticum DSM 19726
Subsystem of EMBL GEMs Flavobacterium antarcticum DSM 19726, a genome-scale metabolic model of Flavobacterium antarcticum DSM 19726. It holds 20 reactions and 15 genes.
The model file names no subsystems; reactions are grouped by the subsystem or pathway that their identifiers have in BiGG, VMH, KEGG or MetaCyc, so a group may be only a fragment of its pathway.

- D-Erythrose 4-phosphate + H2O + Phosphoenolpyruvate → 2-Dehydro-3-deoxy-D-arabino-heptonate 7-phosphate + Phosphate in the cytosol. 3-deoxy-D-arabino-heptulosonate 7-phosphate synthetase (EC 2.5.1.54), encoded by WP_022826643.1.
- 2-Dehydro-3-deoxy-D-arabino-heptonate 7-phosphate → 3-Dehydroquinate + Phosphate in the cytosol. 3-dehydroquinate synthase (EC 4.2.3.4), encoded by WP_026718756.1.
- 3-Dehydroquinate → 3-Dehydroshikimate + H2O in the cytosol. 3-dehydroquinate dehydratase, irreversible (EC 4.2.1.10), encoded by WP_022829199.1.
- 3-Dehydroshikimate + H+ + NADPH ⇌ NADP+ + Shikimate in the cytosol. Shikimate dehydrogenase (EC 1.1.1.282), encoded by WP_022828628.1.
- ATP + Shikimate → ADP + H+ + Shikimate 5-phosphate in the cytosol. Shikimate kinase (EC 2.7.1.71), encoded by WP_022828495.1.
- Phosphoenolpyruvate + Shikimate 5-phosphate ⇌ 5-O-(1-Carboxyvinyl)-3-phosphoshikimate + Phosphate in the cytosol. 3-phosphoshikimate 1-carboxyvinyltransferase (EC 2.5.1.19), encoded by WP_022826653.1.
- 5-O-(1-Carboxyvinyl)-3-phosphoshikimate → Chorismate + Phosphate in the cytosol. Chorismate synthase (EC 4.2.3.5), encoded by WP_022827450.1.
- Chorismate + L-Glutamine → Anthranilate + L-Glutamate + H+ + Pyruvate in the cytosol. Anthranilate synthase (EC 4.1.3.27), encoded by WP_022829205.1 or WP_022829207.1 or (WP_022829205.1 and WP_022829206.1).
- Anthranilate + 5-Phospho-alpha-D-ribose 1-diphosphate → Diphosphate + N-(5-Phospho-D-ribosyl)anthranilate in the cytosol. Anthranilate phosphoribosyltransferase (EC 2.4.2.18), encoded by WP_022829205.1 or WP_022829207.1.
- N-(5-Phospho-D-ribosyl)anthranilate → 1-(2-Carboxyphenylamino)-1-deoxy-D-ribulose 5-phosphate in the cytosol. Phosphoribosylanthranilate isomerase (irreversible) (EC 5.3.1.24), encoded by WP_040472231.1.
- 1-(2-Carboxyphenylamino)-1-deoxy-D-ribulose 5-phosphate + H+ → C'-(3-Indolyl)-glycerol 3-phosphate + CO2 + H2O in the cytosol. Indole-3-glycerol-phosphate synthase (EC 4.1.1.48), encoded by WP_022829208.1 or WP_040472231.1.
- C'-(3-Indolyl)-glycerol 3-phosphate + L-Serine → Glyceraldehyde 3-phosphate + H2O + L-Tryptophan in the cytosol. Tryptophan synthase (indoleglycerol phosphate) (EC 4.2.1.20), encoded by WP_022829211.1 or (WP_022829210.1 and WP_022829211.1).
- C'-(3-Indolyl)-glycerol 3-phosphate → Glyceraldehyde 3-phosphate + Indole in the cytosol. Tryptophan synthase (indoleglycerol phosphate) (EC 4.2.1.20), encoded by WP_022829211.1.
- Indole + L-Serine → H2O + L-Tryptophan in the cytosol. Tryptophan synthase (indole) (EC 4.2.1.20), encoded by WP_022829210.1.
- 2-Oxoglutarate + L-Phenylalanine ⇌ L-Glutamate + Phenylpyruvate in the cytosol. Phenylalanine transaminase (EC 2.6.1.9), encoded by WP_022826688.1.
- 2-Oxoglutarate + L-Tyrosine ⇌ 3-(4-Hydroxyphenyl)pyruvate + L-Glutamate in the cytosol. Tyrosine transaminase (EC 2.6.1.1, 2.6.1.5, 2.6.1.57), encoded by WP_022826688.1.
- Chorismate → Prephenate in the cytosol. Chorismate mutase (EC 5.4.99.5), encoded by WP_022826643.1.
- H+ + Prephenate → CO2 + H2O + Phenylpyruvate in the cytosol. Prephenate dehydratase (EC 4.2.1.91), no gene assigned.
- H+ + Indolepyruvate ⇌ CO2 + Indole 3 acetaldehyde in the cytosol. Indole 3 pyruvate decarboxylase (EC 4.1.1.74), no gene assigned.
- CoA + Indolepyruvate + Ferredoxin (oxidized form 4:2) ⇌ CO2 + H+ + Ferredoxin (reduced form 4:2) + S-2-(indol-3-yl)acetyl-CoA in the cytosol. Indolepyruvate ferredoxin oxidoreductase, no gene assigned.